DTTP biosynthesis in Oxalicibacterium flavum

Class: Pyrimidine metabolism. Proteins placed by automatic annotation (unreviewed entries).

Member: thymidylate synthase (EC 2.1.1.45). Genes: thyA (GCM10007205_27550, A0A8J2UNY0)
  dUMP + (6R)-5,10-methylene-5,6,7,8-tetrahydrofolate = 7,8-dihydrofolate + dTMP [RHEA:12104]
